# Butanoate metabolism - Arsenophonus nasoniae
KEGG pathway ans00650
Organism: Arsenophonus nasoniae (Prokaryotes > Bacteria > Enterobacteria > Arsenophonus)
The steps and any description are KEGG's general ones. This genome's genes are matched to them by orthology.
Class: Metabolism > Carbohydrate metabolism

Reactions:
Succinate semialdehyde => Succinate. Succinate semialdehyde + NAD+ + H2O <=> Succinate + NADH + H+ (R00713, EC 1.2.1.16). Catalysed by succinate-semialdehyde dehydrogenase / glutarate-semialdehyde dehydrogenase: gabD (ArsFIN_08520).
Succinate semialdehyde => Succinate. Succinate semialdehyde + NADP+ + H2O <=> Succinate + NADPH + H+ (R00714, EC 1.2.1.16, 1.2.1.79). Catalysed by succinate-semialdehyde dehydrogenase / glutarate-semialdehyde dehydrogenase: gabD.
Succinate <=> Fumarate. Quinone + Succinate <=> Hydroquinone + Fumarate (R02164, EC 1.3.5.1). Catalysed by succinate dehydrogenase flavoprotein subunit: sdhA (ArsFIN_12200); succinate dehydrogenase iron-sulfur subunit: sdhB (ArsFIN_12210); succinate dehydrogenase cytochrome b subunit: sdhC (ArsFIN_12180); succinate dehydrogenase membrane anchor subunit: sdhD (ArsFIN_12190); succinate dehydrogenase flavoprotein subunit: frdA (ArsFIN_39740).
Pyruvate => Acetyl-CoA. Acetyl-CoA + Formate <=> CoA + Pyruvate (R00212, EC 2.3.1.54). Catalysed by formate C-acetyltransferase: pflB (ArsFIN_12950).
Pyruvate => (S)-2-Acetolactate. (S)-2-Acetolactate + CO2 <=> 2 Pyruvate (R00226, EC 2.2.1.6). Catalysed by acetolactate synthase I/II/III large subunit: ilvG (ArsFIN_01930), ilvB2 (ArsFIN_17370); acetolactate synthase II small subunit: ilvM (ArsFIN_01940).
Pyruvate => Acetyl-CoA. 2 Reduced ferredoxin + Acetyl-CoA + CO2 + 2 H+ <=> 2 Oxidized ferredoxin + Pyruvate + CoA (R01196, EC 1.2.7.1). Catalysed by pyruvate-ferredoxin/flavodoxin oxidoreductase: nifJ (ArsFIN_28330).
Butanal => Butanoyl-CoA. Butanal + CoA + NAD+ <=> Butanoyl-CoA + NADH + H+ (R01172, EC 1.2.1.10). Catalysed by acetaldehyde dehydrogenase / alcohol dehydrogenase: adhE (ArsFIN_19930).
Crotonoyl-CoA <=> (S)-3-Hydroxybutanoyl-CoA. (S)-3-Hydroxybutanoyl-CoA <=> Crotonoyl-CoA + H2O (R03026, EC 4.2.1.17). Catalysed by 3-hydroxyacyl-CoA dehydrogenase / enoyl-CoA hydratase / 3-hydroxybutyryl-CoA epimerase: fadJ (ArsFIN_26880); 3-hydroxyacyl-CoA dehydrogenase / enoyl-CoA hydratase / 3-hydroxybutyryl-CoA epimerase / enoyl-CoA isomerase: fadB (ArsFIN_37640).
(S)-3-Hydroxybutanoyl-CoA <=> Acetoacetyl-CoA. (S)-3-Hydroxybutanoyl-CoA + NAD+ <=> Acetoacetyl-CoA + NADH + H+ (R01975, EC 1.1.1.35). Catalysed by 3-hydroxyacyl-CoA dehydrogenase / enoyl-CoA hydratase / 3-hydroxybutyryl-CoA epimerase: fadJ; 3-hydroxyacyl-CoA dehydrogenase / enoyl-CoA hydratase / 3-hydroxybutyryl-CoA epimerase / enoyl-CoA isomerase: fadB.
(S)-3-Hydroxybutanoyl-CoA <=> (R)-3-Hydroxybutanoyl-CoA (R03276, EC 5.1.2.3). Catalysed by 3-hydroxyacyl-CoA dehydrogenase / enoyl-CoA hydratase / 3-hydroxybutyryl-CoA epimerase: fadJ; 3-hydroxyacyl-CoA dehydrogenase / enoyl-CoA hydratase / 3-hydroxybutyryl-CoA epimerase / enoyl-CoA isomerase: fadB.
